Zebrafish-GEM: Transport reactions (part 12 of 23)
Organism: Danio rerio
3972 reactions and 510 genes.

1619. transport of 25(R)THCA-CoA (cytosol to endoplasmic reticulum) (MAR01631), EC 1.14.14.139
   25(R)THCA-CoA [cytosol] <=> 25(R)THCA-CoA [endoplasmic reticulum]
   Genes: cyp8b1.1 or cyp8b1.2 or cyp8b1.3
   Evidence: PMID 12543708

1620. Postulated Transport Reaction (MAR02285)
   25(R)THCA-CoA [endoplasmic reticulum] + ATP [endoplasmic reticulum] + H2O [endoplasmic reticulum] => 25(R)THCA-CoA [peroxisome] + ADP [endoplasmic reticulum] + H+ [endoplasmic reticulum] + Pi [endoplasmic reticulum]
   Evidence: PMID 12543708, 17034878

1621. Transport of Pristanal, Peroxisomal (MAR01645)
   2(S)-pristanal [peroxisome] <=> 2(S)-pristanal [cytosol]

1622. Transport of Pristanic Acid, Peroxisomal (MAR01648), EC 1.13.11.27
   (2S)-pristanic acid [peroxisome] <=> (2S)-pristanic acid [cytosol]

1623. Transport (ATP-Dependent) into Extracellular Space (MAR11966)
   ATP [cytosol] + H2O [cytosol] + (2S)-pristanic acid [cytosol] => ADP [cytosol] + H+ [cytosol] + Pi [cytosol] + (2S)-pristanic acid [extracellular]
   Evidence: PMID 9831619, 5555776, 23104810

1624. transport of cholate (cytosol to peroxisome) (MAR01665), EC 6.2.1.7
   cholate [peroxisome] => cholate [cytosol]
   Genes: slc27a2b
   Evidence: PMID 12543708

1625. transport of 5beta-cholestane-3alpha,7alpha-diol (cytosol to mitochondria) (MAR01679)
   5beta-cholestane-3alpha,7alpha-diol [cytosol] <=> 5beta-cholestane-3alpha,7alpha-diol [mitochondria]
   Evidence: PMID 12543708

1626. Pyridoxamine 5'-Phosphate Transport via Diffusion, Mitochondrial (MAR01680)
   pyridoxamine-phosphate [cytosol] <=> pyridoxamine-phosphate [mitochondria]
   Evidence: PMID 6263901, 7174673

1627. Pyridoxal 5'-Phosphate Transport via Diffusion, Mitochondrial (MAR01683)
   pyridoxal-phosphate [cytosol] <=> pyridoxal-phosphate [mitochondria]
   Evidence: PMID 6263901, 7174673

1628. 13-Cis-Retinoic Acid Transport, Nuclear (MAR01688), EC 2.4.2.2
   13-cis-retinoate [cytosol] <=> 13-cis-retinoate [nucleus]
   Evidence: PMID 1503811

1629. transport of 3alpha,7alpha-dihydroxy-5beta-cholestanate (cytosol to mitochondria) (MAR01694), EC 2.3.1.176, 2.3.1.16
   3alpha,7alpha-dihydroxy-5beta-cholestanate [cytosol] <=> 3alpha,7alpha-dihydroxy-5beta-cholestanate [mitochondria]
   Genes: acaa1 or hadhb or myo5b or acaa2
   Evidence: PMID 12543708

1630. Lipid, Flip-Flop Intracellular Transport (MAR00221), EC 4.1.1.34
   3alpha,7alpha-dihydroxy-5beta-cholestanate [mitochondria] <=> 3alpha,7alpha-dihydroxy-5beta-cholestanate [peroxisome]
   Evidence: PMID 12840657

1631. transport of 3alpha,7alpha-dihydroxy-5beta-cholestanate (cytosol to endoplasmic reticulum) (MAR01695)
   3alpha,7alpha-dihydroxy-5beta-cholestanate [cytosol] <=> 3alpha,7alpha-dihydroxy-5beta-cholestanate [endoplasmic reticulum]
   Evidence: PMID 12543708

1632. transport of 3alpha,7alpha-dihydroxy-5beta-cholestanate (cytosol to peroxisome) (MAR01696)
   3alpha,7alpha-dihydroxy-5beta-cholestanate [cytosol] + ATP [cytosol] + H2O [cytosol] => 3alpha,7alpha-dihydroxy-5beta-cholestanate [peroxisome] + ADP [cytosol] + H+ [cytosol] + Pi [cytosol]
   Genes: abcd3a
   Evidence: PMID 17173541

1633. Fatty Acid Retinol Efflux (MAR01698)
   retinyl-ester [cytosol] => retinyl-ester [extracellular]
   Evidence: PMID 1503811

1634. transport of 25(R)DHCA-CoA (cytosol to peroxisome) (MAR01701)
   25(R)DHCA-CoA [cytosol] <=> 25(R)DHCA-CoA [peroxisome]
   Evidence: PMID 12543708

1635. transport of 25(R)DHCA-CoA (endoplasmic reticulum to peroxisome) (MAR01702)
   25(R)DHCA-CoA [endoplasmic reticulum] + 2 ATP [endoplasmic reticulum] + 2 H2O [endoplasmic reticulum] => 25(R)DHCA-CoA [peroxisome] + 2 ADP [endoplasmic reticulum] + 2 H+ [endoplasmic reticulum] + 2 Pi [endoplasmic reticulum]
   Evidence: PMID 12543708, 17034878

1636. Fatty Acid Retinol Efflux (9-Cis) (MAR01705)
   fatty acid 9-cis-retinol [cytosol] => fatty acid 9-cis-retinol [extracellular]
   Evidence: PMID 1503811

1637. Ser/Thr Transport (from Golgi to Lysosome) (MAR01712)
   Protein-Linked Serine Or Threonine Residue (O-Glycosylation Site) [Golgi apparatus] <=> Protein-Linked Serine Or Threonine Residue (O-Glycosylation Site) [lysosome]
   Evidence: PMID 10811962, 11161786

1638. transport of chenodeoxycholoyl-CoA (cytosol to peroxisome) (MAR01717)
   chenodeoxycholoyl-CoA [cytosol] <=> chenodeoxycholoyl-CoA [peroxisome]
   Evidence: PMID 10884298, 6469982

1639. transport of chenodeoxycholoyl-CoA (cytosol to endoplasmic reticulum) (MAR01725)
   chenodeoxycholoyl-CoA [cytosol] <=> chenodeoxycholoyl-CoA [endoplasmic reticulum]
   Evidence: PMID 10884298, 6469982

1640. Bile Acid Intracellular Transport (MAR01733), EC 4.2.1.17
   taurochenodeoxycholate [extracellular] <=> taurochenodeoxycholate [cytosol]

1641. Bile Acid Intracellular Transport (MAR01734)
   taurochenodeoxycholate [peroxisome] <=> taurochenodeoxycholate [cytosol]

1642. transport of 5beta-cholestan-3alpha,7alpha,12alpha,24... (cytosol to mitochondria) (MAR01744)
   5beta-cholestan-3alpha,7alpha,12alpha,24(S)-tetrol [cytosol] => 5beta-cholestan-3alpha,7alpha,12alpha,24(S)-tetrol [mitochondria]
   Evidence: PMID 12543708

1643. transport of 5beta-cholestan-3alpha,7alpha,24(S)-triol (cytosol to mitochondria) (MAR01745)
   5beta-cholestan-3alpha,7alpha,24(S)-triol [cytosol] => 5beta-cholestan-3alpha,7alpha,24(S)-triol [mitochondria]
   Evidence: PMID 12543708

1644. transport of tetraHCA (cytosol to mitochondria) (MAR01752)
   tetraHCA [mitochondria] => tetraHCA [cytosol]
   Evidence: PMID 12543708

1645. transport of 3,7,24THCA (cytosol to mitochondria) (MAR01753)
   3,7,24THCA [mitochondria] => 3,7,24THCA [cytosol]
   Evidence: PMID 12543708

1646. transport of 25(R)TetraHCA-CoA (cytosol to peroxisome) (MAR01758)
   25(R)TetraHCA-CoA [cytosol] => 25(R)TetraHCA-CoA [peroxisome]
   Evidence: PMID 12543708

1647. transport of 3,7,24THCA-CoA (cytosol to peroxisome) (MAR01759)
   3,7,24THCA-CoA [cytosol] => 3,7,24THCA-CoA [peroxisome]
   Evidence: PMID 12543708

1648. transport of 27-hydroxycholesterol (cytosol to mitochondria) (MAR01764)
   26-hydroxycholesterol [cytosol] <=> 26-hydroxycholesterol [mitochondria]

1649. 27 Hydroxy Cholesterol Transport (MAR01824)
   26-hydroxycholesterol [endoplasmic reticulum] <=> 26-hydroxycholesterol [mitochondria]

1650. transport of 5beta-cholestane-3alpha,7alpha,12alpha,2... (cytosol to mitochondria) (MAR01772)
   5beta-cholestane-3alpha,7alpha,12alpha,26-tetrol [cytosol] <=> 5beta-cholestane-3alpha,7alpha,12alpha,26-tetrol [mitochondria]
   Evidence: PMID 12543708

1651. transport of 5beta-cholestane-3alpha,7alpha,26-triol (cytosol to mitochondria) (MAR01774)
   5beta-cholestane-3alpha,7alpha,26-triol [cytosol] => 5beta-cholestane-3alpha,7alpha,26-triol [mitochondria]
   Evidence: PMID 12543708

1652. Thiamine Triphosphate Transport in via Anion Antiport (MAR01793)
   3 H2O [extracellular] + thiamin-PPP [cytosol] => 3 H2O [cytosol] + thiamin-PPP [extracellular]
   Genes: slc19a1
   Evidence: PMID 10542220, 14770311

1653. Fatty Acid Intracellular Transport (MAR01795)
   (5Z,8Z,11Z,14Z,17Z)-eicosapentaenoyl-CoA [cytosol] <=> (5Z,8Z,11Z,14Z,17Z)-eicosapentaenoyl-CoA [peroxisome]

1654. transport of 5beta-cholestan-3alpha,7alpha,1... (cytosol to endoplasmic reticulum) (MAR01809)
   5beta-cholestan-3alpha,7alpha,12alpha-triol [cytosol] <=> 5beta-cholestan-3alpha,7alpha,12alpha-triol [endoplasmic reticulum]

1655. Lipid, Flip-Flop Intracellular Transport (MAR01825)
   5beta-cholestane-3alpha,7alpha-diol [cytosol] <=> 5beta-cholestane-3alpha,7alpha-diol [endoplasmic reticulum]
   Evidence: PMID 12840657

1656. Lipid, Flip-Flop Intracellular Transport (MAR01826)
   7alpha,12alpha-dihydroxycholest-4-en-3-one [mitochondria] <=> 7alpha,12alpha-dihydroxycholest-4-en-3-one [endoplasmic reticulum]
   Evidence: PMID 12840657

1657. transport of 7alpha,12alpha-dihydroxycholest-4-en-3-one (cytosol to endoplasmic reticulum) (MAR01592)
   7alpha,12alpha-dihydroxycholest-4-en-3-one [endoplasmic reticulum] + ATP [endoplasmic reticulum] + H2O [endoplasmic reticulum] => 7alpha,12alpha-dihydroxycholest-4-en-3-one [cytosol] + ADP [endoplasmic reticulum] + H+ [endoplasmic reticulum] + Pi [endoplasmic reticulum]
   Evidence: PMID 12543708

1658. transport of 7alpha,12alpha-dihydroxycholest-4-en-3-one (cytosol to endoplasmic reticulum) (MAR01593)
   7alpha,12alpha-dihydroxycholest-4-en-3-one [cytosol] <=> 7alpha,12alpha-dihydroxycholest-4-en-3-one [endoplasmic reticulum]
   Evidence: PMID 12543708

1659. Transport of 7Alpha, 12Alpha-Dihydroxycholest-4-En-3-One, Active Transport (MAR11386)
   7alpha,12alpha-dihydroxycholest-4-en-3-one [cytosol] + ATP [cytosol] + H2O [cytosol] => 7alpha,12alpha-dihydroxycholest-4-en-3-one [extracellular] + ADP [cytosol] + H+ [cytosol] + Pi [cytosol]
   Genes: abcb11b or abcc3 or abcc12
   Evidence: PMID 19498215

1660. Cholesterol Ester Transporter (MAR01827)
   cholesterol-ester pool [extracellular] <=> cholesterol-ester pool [cytosol]
   Evidence: PMID 12840657

1661. Cholesterol Ester Transporter (MAR01828)
   Cholesterol Ester [extracellular] <=> Cholesterol Ester [cytosol]
   Evidence: PMID 12840657

1662. 24 Trihydroxy Cholesterol Transport (MAR01829), EC 6.2.1.7
   cholest-5-ene-3beta,7alpha,24(S)-triol [endoplasmic reticulum] <=> cholest-5-ene-3beta,7alpha,24(S)-triol [cytosol]

1663. 24 Trihydroxy Cholesterol Transport (MAR01849), EC 6.2.1.7
   cholest-5-ene-3beta,7alpha,24(S)-triol [cytosol] <=> cholest-5-ene-3beta,7alpha,24(S)-triol [extracellular]

1664. 25 Trihydroxy Cholesterol Transport (MAR01851), EC 6.2.1.7
   cholest-5-ene-3beta,7alpha,25-triol [endoplasmic reticulum] <=> cholest-5-ene-3beta,7alpha,25-triol [cytosol]

1665. 25 Trihydroxy Cholesterol Transport (MAR01856), EC 6.2.1.7
   cholest-5-ene-3beta,7alpha,25-triol [cytosol] <=> cholest-5-ene-3beta,7alpha,25-triol [extracellular]

1666. transport of chenodiol (cytosol to endoplasmic reticulum) (MAR01854)
   chenodiol [cytosol] <=> chenodiol [endoplasmic reticulum]
   Evidence: PMID 15975683

1667. transport of taurocholate (cytosol to extracellular) (MAR01855)
   Na+ [extracellular] + taurocholate [extracellular] => Na+ [cytosol] + taurocholate [cytosol]
   Genes: slc10a1
   Evidence: PMID 6469982

1668. 27 Trihydroxy Cholesterol Transport (MAR01858)
   cholest-5-ene-3beta,7alpha,27-triol [endoplasmic reticulum] <=> cholest-5-ene-3beta,7alpha,27-triol [cytosol]

1669. 27 Trihydroxy Cholesterol Transport (MAR01860)
   cholest-5-ene-3beta,7alpha,27-triol [cytosol] <=> cholest-5-ene-3beta,7alpha,27-triol [extracellular]

1670. transport of cholesterol-STAR (cytosol to mitochondria) (MAR01925)
   cholesterol-STAR [cytosol] <=> cholesterol-STAR [mitochondria]

1671. transport of isocaproic-aldehyde (cytosol to mitochondria) (MAR01930)
   isocaproic-aldehyde [mitochondria] => isocaproic-aldehyde [cytosol]

1672. 4-Methylpentanal Transport, Endoplasmatic Reticulum (MAR00049)
   isocaproic-aldehyde [cytosol] <=> isocaproic-aldehyde [endoplasmic reticulum]
   Evidence: PMID 8428987

1673. transport of isocaproic-aldehyde (cytosol to extracellular) (MAR08100)
   isocaproic-aldehyde [cytosol] <=> isocaproic-aldehyde [extracellular]

1674. transport of pregnenolone (cytosol to mitochondria) (MAR01936)
   pregnenolone [cytosol] <=> pregnenolone [mitochondria]

1675. transport of pregnenolone (cytosol to endoplasmic reticulum) (MAR01937)
   pregnenolone [cytosol] <=> pregnenolone [endoplasmic reticulum]

1676. transport of 11-deoxycortisol (cytosol to mitochondria) (MAR01994)
   11-deoxycortisol [cytosol] => 11-deoxycortisol [mitochondria]
   Evidence: PMID 15583024

1677. transport of cortisol (cytosol to mitochondria) (MAR01997)
   cortisol [cytosol] <=> cortisol [mitochondria]

1678. transport of cortisol (cytosol to endoplasmic reticulum) (MAR01998)
   cortisol [cytosol] <=> cortisol [endoplasmic reticulum]

1679. transport of 11-deoxycorticosterone (cytosol to mitochondria) (MAR02008)
   11-deoxycorticosterone [cytosol] => 11-deoxycorticosterone [mitochondria]
   Evidence: PMID 15583024

1680. transport of aldosterone (cytosol to mitochondria) (MAR02012)
   aldosterone [mitochondria] => aldosterone [cytosol]

1681. transport of aldosterone (cytosol to extracellular) (MAR02013)
   aldosterone [cytosol] <=> aldosterone [extracellular]

1682. transport of estrone (cytosol to endoplasmic reticulum) (MAR02039)
   estrone [cytosol] <=> estrone [endoplasmic reticulum]

1683. transport of estrone (cytosol to lysosome) (MAR02040)
   estrone [cytosol] <=> estrone [lysosome]

1684. transport of estrone-2,3-quinone (cytosol to mitochondria) (MAR02065)
   estrone-2,3-quinone [cytosol] <=> estrone-2,3-quinone [mitochondria]

1685. transport of estrone-2,3-quinone (cytosol to endoplasmic reticulum) (MAR02066)
   estrone-2,3-quinone [cytosol] <=> estrone-2,3-quinone [endoplasmic reticulum]

1686. transport of estrone-2,3-quinone (cytosol to peroxisome) (MAR02067)
   estrone-2,3-quinone [cytosol] <=> estrone-2,3-quinone [peroxisome]

1687. transport of estrone-3,4-quinone (cytosol to mitochondria) (MAR02080)
   estrone-3,4-quinone [cytosol] <=> estrone-3,4-quinone [mitochondria]

1688. transport of estrone-3,4-quinone (cytosol to endoplasmic reticulum) (MAR02081)
   estrone-3,4-quinone [cytosol] <=> estrone-3,4-quinone [endoplasmic reticulum]

1689. transport of estrone-3,4-quinone (cytosol to peroxisome) (MAR02082)
   estrone-3,4-quinone [cytosol] <=> estrone-3,4-quinone [peroxisome]

1690. transport of 4-hydroxy-17beta-estradiol (cytosol to lysosome) (MAR02087)
   4-hydroxy-17beta-estradiol [cytosol] <=> 4-hydroxy-17beta-estradiol [lysosome]

1691. transport of 17beta-estradiol-3,4-semiquinone (cytosol to lysosome) (MAR02090)
   17beta-estradiol-3,4-semiquinone [cytosol] <=> 17beta-estradiol-3,4-semiquinone [lysosome]

1692. transport of 17beta-estradiol-3,4-quinone (cytosol to endoplasmic reticulum) (MAR02092)
   17beta-estradiol-3,4-quinone [cytosol] <=> 17beta-estradiol-3,4-quinone [endoplasmic reticulum]

1693. transport of 17beta-estradiol-3,4-quinone (cytosol to peroxisome) (MAR02093)
   17beta-estradiol-3,4-quinone [cytosol] <=> 17beta-estradiol-3,4-quinone [peroxisome]

1694. transport of 17beta-estradiol-3,4-quinone (cytosol to mitochondria) (MAR02094)
   17beta-estradiol-3,4-quinone [cytosol] + H+ [inner mitochondria] => 17beta-estradiol-3,4-quinone [mitochondria] + H+ [mitochondria]

1695. transport of 17beta-estradiol-2,3-semiquinone (cytosol to lysosome) (MAR02101)
   17beta-estradiol-2,3-semiquinone [cytosol] <=> 17beta-estradiol-2,3-semiquinone [lysosome]

1696. transport of 17beta-estradiol-2,3-quinone (cytosol to endoplasmic reticulum) (MAR02103)
   17beta-estradiol-2,3-quinone [cytosol] <=> 17beta-estradiol-2,3-quinone [endoplasmic reticulum]

1697. transport of 17beta-estradiol-2,3-quinone (cytosol to peroxisome) (MAR02104)
   17beta-estradiol-2,3-quinone [cytosol] <=> 17beta-estradiol-2,3-quinone [peroxisome]

1698. transport of 17beta-estradiol-2,3-quinone (cytosol to mitochondria) (MAR02105)
   17beta-estradiol-2,3-quinone [cytosol] <=> 17beta-estradiol-2,3-quinone [mitochondria]

1699. transport of acetone (mitochondria to cytosol) (MAR02222)
   acetone [mitochondria] <=> acetone [cytosol]

1700. transport of acetone (cytosol to extracellular) (MAR08364)
   acetone [extracellular] <=> acetone [cytosol]

1701. Transport Reaction (MAR02223)
   arachidonate [lysosome] => arachidonate [endoplasmic reticulum]
   Evidence: PMID 11023036, 12739169, 12856180, 12883891, 1554704, 18021224, 4553030, 793184, 8725559, 8781017

1702. Transport Reaction (MAR02224)
   palmitate [lysosome] => palmitate [endoplasmic reticulum]
   Evidence: PMID 11023036, 12739169, 12856180, 12883891, 1554704, 18021224, 4553030, 793184, 8725559, 8781017

1703. transport of stearidonic acid (lysosome to endoplasmic reticulum) (MAR02272)
   stearidonic acid [lysosome] => stearidonic acid [endoplasmic reticulum]
   Genes: slc27a2b
   Evidence: PMID 11023036, 12739169, 12856180, 12883891, 1554704, 18021224, 4553030, 793184, 8725559, 8781017

1704. Vesicular Transport (MAR02273)
   linoleate [lysosome] => linoleate [endoplasmic reticulum]
   Evidence: PMID 11023036, 12739169, 12856180, 12883891, 1554704, 18021224, 4553030, 793184, 8725559, 8781017

1705. Postulated Transport Reaction (MAR02274)
   lanosterol [endoplasmic reticulum] => lanosterol [peroxisome]
   Evidence: PMID 11023036, 12739169, 12856180, 12883891, 1554704, 18021224, 4553030, 793184, 8725559, 8781017

1706. Postulated Transport Reaction (MAR02275)
   choloyl-CoA [endoplasmic reticulum] <=> choloyl-CoA [cytosol]
   Evidence: PMID 10884298, 6469982

1707. Postulated Transport Reaction (MAR02291)
   3alpha,7alpha-dihydroxy-5beta-cholest-24-enoyl-CoA [mitochondria] <=> 3alpha,7alpha-dihydroxy-5beta-cholest-24-enoyl-CoA [cytosol]
   Evidence: PMID 10884298, 6469982

1708. Vesicular Transport (MAR02316), EC 3.1.1.13
   gamma-linolenate [lysosome] => gamma-linolenate [endoplasmic reticulum]
   Evidence: PMID 11023036, 12739169, 12856180, 12883891, 1554704, 18021224, 4553030, 793184, 8725559, 8781017

1709. Vesicular Transport (MAR02318), EC 3.1.1.13
   oleate [lysosome] => oleate [endoplasmic reticulum]
   Evidence: PMID 11023036, 12739169, 12856180, 12883891, 1554704, 18021224, 4553030, 793184, 8725559, 8781017

1710. Vesicular Transport (MAR02320), EC 3.1.1.13
   palmitolate [lysosome] => palmitolate [endoplasmic reticulum]
   Evidence: PMID 11023036, 12739169, 12856180, 12883891, 1554704, 18021224, 4553030, 793184, 8725559, 8781017

1711. Vesicular Transport (MAR02333)
   linolenate [lysosome] => linolenate [endoplasmic reticulum]
   Evidence: PMID 11023036, 12739169, 12856180, 12883891, 1554704, 18021224, 4553030, 793184, 8725559, 8781017

1712. Vesicular Transport (MAR02335)
   dihomo-gamma-linolenate [lysosome] => dihomo-gamma-linolenate [endoplasmic reticulum]
   Evidence: PMID 11023036, 12739169, 12856180, 12883891, 1554704, 18021224, 4553030, 793184, 8725559, 8781017

1713. transport of formaldehyde (cytosol to extracellular) (MAR02346)
   formaldehyde [extracellular] <=> formaldehyde [cytosol]

1714. transport of formaldehyde (cytosol to peroxisome) (MAR03867)
   formaldehyde [cytosol] <=> formaldehyde [peroxisome]

1715. transport of formaldehyde (cytosol to lysosome) (MAR08531)
   formaldehyde [cytosol] <=> formaldehyde [lysosome]

1716. transport of formaldehyde (cytosol to mitochondria) (MAR08532)
   formaldehyde [cytosol] <=> formaldehyde [mitochondria]

1717. Facilitated Diffusion (MAR02351), EC 4.2.1.1
   Pi [cytosol] => Pi [extracellular]
   Genes: xpr1a
   Evidence: PMID 10938543, 11493685, 12713833, 12747791, 14640555, 17259996, 17504134, 17826101, 7011879, 7672338

1718. Active Transport (MAR02360), EC 3.4.19.9
   thioredoxin [cytosol] => thioredoxin [mitochondria]
   Evidence: PMID 12930836, 16288981, 911815

1719. Postulated Transport Reaction (MAR02379), EC 2.3.1.86
   palmitoleoyl-CoA [cytosol] <=> palmitoleoyl-CoA [mitochondria]

1720. Utilized Transport (MAR02382), EC 1.8.1.9
   GSH [cytosol] => GSH [extracellular]
   Evidence: PMID 15845416

1721. ATP-Binding Cassette (ABC) Tcdb:3.A.1.211.1 (MAR02385), EC 1.3.1.27
   ATP [cytosol] + H2O [cytosol] + Gm4-Pool [cytosol] => ADP [cytosol] + H+ [cytosol] + Pi [cytosol] + Gm4-Pool [extracellular]
   Genes: abca1a or abca1b
   Evidence: PMID 16858612

1722. transport of (6Z,9Z,12Z,15Z,18Z)-tetracosapentaenoyl-CoA (cytosol to peroxisome) (MAR02407)
   (6Z,9Z,12Z,15Z,18Z)-tetracosapentaenoyl-CoA [cytosol] <=> (6Z,9Z,12Z,15Z,18Z)-tetracosapentaenoyl-CoA [peroxisome]
   Genes: abcd1

1723. transport of (4Z,7Z,10Z,13Z,16Z)-docosapentaenoyl-CoA (cytosol to peroxisome) (MAR02412)
   (4Z,7Z,10Z,13Z,16Z)-docosapentaenoyl-CoA [cytosol] <=> (4Z,7Z,10Z,13Z,16Z)-docosapentaenoyl-CoA [peroxisome]

1724. Utilized Transport (MAR02479)
   gamma-linolenoyl-CoA [cytosol] <=> gamma-linolenoyl-CoA [endoplasmic reticulum]
   Evidence: PMID 10049700, 10574970, 11389679, 11557028, 11564694, 12824232, 12930836, 14574404, 16288981, 911815

1725. Utilized Transport (MAR02481)
   dihomo-gamma-linolenoyl-CoA [cytosol] <=> dihomo-gamma-linolenoyl-CoA [endoplasmic reticulum]
   Evidence: PMID 10049700, 10574970, 11389679, 11557028, 11564694, 12824232, 12930836, 14574404, 16288981, 911815

1726. transport of (6Z,9Z,12Z,15Z,18Z,21Z)... (cytosol to peroxisome) (MAR02509)
   (6Z,9Z,12Z,15Z,18Z,21Z)-tetracosahexaenoyl-CoA [cytosol] <=> (6Z,9Z,12Z,15Z,18Z,21Z)-tetracosahexaenoyl-CoA [peroxisome]
   Genes: abcd1

1727. transport of (4Z,7Z,10Z,13Z,16Z,19Z)-docosahexaenoyl-CoA (cytosol to peroxisome) (MAR02514)
   (4Z,7Z,10Z,13Z,16Z,19Z)-docosahexaenoyl-CoA [cytosol] <=> (4Z,7Z,10Z,13Z,16Z,19Z)-docosahexaenoyl-CoA [peroxisome]

1728. transport of 5-oxo-EPE (cytosol to peroxisome) (MAR02547)
   5-oxo-EPE [cytosol] <=> 5-oxo-EPE [peroxisome]

1729. transport of leukotriene B5 (cytosol to endoplasmic reticulum) (MAR02554)
   leukotriene B5 [cytosol] <=> leukotriene B5 [endoplasmic reticulum]

1730. transport of propanoyl-CoA (cytosol to peroxisome) (MAR03008)
   ATP [cytosol] + H2O [cytosol] + propanoyl-CoA [cytosol] => ADP [cytosol] + H+ [cytosol] + Pi [cytosol] + propanoyl-CoA [peroxisome]
   Genes: idh3g or pdzd4 or abcd1 or bcap31
   Evidence: PMID 18619829

1731. transport of propanoyl-CoA (cytosol to peroxisome) (MAR05362)
   propanoyl-CoA [cytosol] <=> propanoyl-CoA [peroxisome]

1732. transport of (13Z)-eicosenoyl-CoA (cytosol to peroxisome) (MAR03017)
   (13Z)-eicosenoyl-CoA [cytosol] + ATP [cytosol] + H2O [cytosol] => (13Z)-eicosenoyl-CoA [peroxisome] + ADP [cytosol] + H+ [cytosol] + Pi [cytosol]
   Genes: idh3g or pdzd4 or abcd1 or pnck or bcap31
   Evidence: PMID 18619829

1733. transport of tricosanoyl-CoA (cytosol to peroxisome) (MAR03018)
   tricosanoyl-CoA [cytosol] <=> tricosanoyl-CoA [peroxisome]
   Genes: abcd1

1734. transport of (15Z)-tetracosenoyl-CoA (cytosol to peroxisome) (MAR03020)
   (15Z)-tetracosenoyl-CoA [cytosol] => (15Z)-tetracosenoyl-CoA [peroxisome]
   Genes: abcd1

1735. transport of 12,15,18,21-tetracosatetraenoyl-CoA (cytosol to peroxisome) (MAR03021)
   12,15,18,21-tetracosatetraenoyl-CoA [cytosol] <=> 12,15,18,21-tetracosatetraenoyl-CoA [peroxisome]
   Genes: abcd1

1736. transport of hexacosanoyl-CoA (cytosol to peroxisome) (MAR03022)
   hexacosanoyl-CoA [cytosol] <=> hexacosanoyl-CoA [peroxisome]
   Genes: abcd1
   Evidence: PMID 18757502

1737. transport of hexacosenoyl-CoA (cytosol to peroxisome) (MAR03023)
   hexacosenoyl-CoA [cytosol] => hexacosenoyl-CoA [peroxisome]
   Genes: abcd1

1738. transport of (9Z,12Z,15Z,18Z,21Z)... (cytosol to peroxisome) (MAR03024)
   (9Z,12Z,15Z,18Z,21Z)-tetracosapentaenoyl-CoA [cytosol] <=> (9Z,12Z,15Z,18Z,21Z)-tetracosapentaenoyl-CoA [peroxisome]
   Genes: abcd1

1739. transport of (9Z,12Z,15Z,18Z)-tetracosatetraenoyl-CoA (cytosol to peroxisome) (MAR03025)
   (9Z,12Z,15Z,18Z)-tetracosatetraenoyl-CoA [cytosol] <=> (9Z,12Z,15Z,18Z)-tetracosatetraenoyl-CoA [peroxisome]
   Genes: abcd1

1740. transport of acetyl-CoA (cytosol to peroxisome) (MAR03106)
   acetyl-CoA [cytosol] <=> acetyl-CoA [peroxisome]

1741. transport of ADP and AMP (cytosol to peroxisome) (MAR03473)
   ADP [cytosol] + AMP [peroxisome] <=> ADP [peroxisome] + AMP [cytosol]
   Genes: slc25a17
   Evidence: PMID 12445829, 16756494, 22185573

1742. transport of 4(R),8-dimethyl-nonanoyl-CoA (cytosol to peroxisome) (MAR03517), EC 1.5.1.10
   4(R),8-dimethyl-nonanoyl-CoA [cytosol] <=> 4(R),8-dimethyl-nonanoyl-CoA [peroxisome]
   Genes: scp2a
   Evidence: PMID 1703300

1743. transport of 2-methyl-3-oxopropanoate (cytosol to mitochondria) (MAR03762)
   2-methyl-3-oxopropanoate [cytosol] <=> 2-methyl-3-oxopropanoate [mitochondria]

1744. transport of methylmalonate (cytosol to mitochondria) (MAR03789)
   methylmalonate [cytosol] <=> methylmalonate [mitochondria]

1745. transport of L-glutamate 5-semialdehyde (cytosol to mitochondria) (MAR03818)
   L-glutamate 5-semialdehyde [cytosol] <=> L-glutamate 5-semialdehyde [mitochondria]

1746. transport of sarcosine (cytosol to peroxisome) (MAR03850)
   sarcosine [cytosol] <=> sarcosine [peroxisome]
   Genes: pxmp2
   Evidence: PMID 19352492
   Note: PXMP2 forms a non-selective pore in the peroxisomal membrane; Pxmp2-/- mice keep part of this permeability (PMID:19352492)

1747. transport of D-lactate (cytosol to extracellular) (MAR03858)
   D-lactate [extracellular] + H+ [extracellular] => D-lactate [cytosol] + H+ [cytosol]
   Genes: slc16a8 or slc16a6b or zgc:165507 or slc16a3a or slc16a3b or slc16a1a or slc16a1b or slc16a4 or slc16a5a or slc16a5b

1748. transport of D-lactate (cytosol to mitochondria) (MAR08513)
   D-lactate [cytosol] + H+ [cytosol] <=> D-lactate [mitochondria] + H+ [mitochondria]
   Genes: slc16a1a or slc16a1b

1749. transport of H2O2 (cytosol to mitochondria) (MAR03946)
   H2O2 [cytosol] <=> H2O2 [mitochondria]
   Genes: aqp8a.1
   Evidence: PMID 22910329

1750. transport of H2O2 (cytosol to peroxisome) (MAR03947)
   H2O2 [cytosol] <=> H2O2 [peroxisome]
   Evidence: PMID 31129117, 31672544
   Note: No peroxiporin is known in the peroxisomal membrane and PXMP2 is not required; H2O2 crosses it without a known protein (PMID:31129117, human Flp-In T-REx 293 cells).

1751. transport of 6-phospho-D-gluconate (cytosol to endoplasmic reticulum) (MAR03953)
   6-phospho-D-gluconate [cytosol] <=> 6-phospho-D-gluconate [endoplasmic reticulum]

1752. transport of aminoacetone (cytosol to mitochondria) (MAR03954)
   aminoacetone [mitochondria] => aminoacetone [cytosol]

1753. Assumed Passive Diffusion into Extracellular Space (MAR11955)
   aminoacetone [extracellular] <=> aminoacetone [cytosol]

1754. transport of O2- (cytosol to extracellular) (MAR03959)
   O2- [cytosol] <=> O2- [extracellular]

1755. ATP phosphohydrolase (MAR03964)
   ATP + H2O => ADP + H+ + Pi  (cytosol)

1756. transport of chitobiose (extracellular to lysosome) (MAR03987)
   chitobiose [extracellular] => chitobiose [lysosome]
   Evidence: PMID 17267599

1757. transport of pyridoxal (cytosol to extracellular) (MAR04062)
   pyridoxal [cytosol] <=> pyridoxal [extracellular]
   Evidence: PMID 14977409, 4469603

1758. transport of pyridoxal-phosphate (cytosol to extracellular) (MAR04063)
   pyridoxal-phosphate [cytosol] <=> pyridoxal-phosphate [extracellular]
   Evidence: PMID 14977409

1759. transport of xanthurenate (cytosol to extracellular) (MAR04249)
   xanthurenate [cytosol] <=> xanthurenate [extracellular]
   Evidence: PMID 18124509, 6027578

1760. transport of nicotinamide D-ribonucleotide (cytosol to mitochondria) (MAR04266)
   nicotinamide D-ribonucleotide [cytosol] <=> nicotinamide D-ribonucleotide [mitochondria]

1761. NADPH:NAD+ oxidoreductase (MAR04271), EC 1.6.1.1, 7.1.1.1
   H+ [inner mitochondria] + NADH [mitochondria] + NADP+ [mitochondria] => H+ [mitochondria] + NAD+ [mitochondria] + NADPH [mitochondria]
   Genes: nnt
   Evidence: PMID 10216162, 12223207

1762. transport of deamido-NAD (cytosol to nucleus) (MAR04274)
   deamido-NAD [cytosol] <=> deamido-NAD [nucleus]

1763. transport of NH3 (cytosol to nucleus) (MAR04277)
   NH3 [cytosol] <=> NH3 [nucleus]

1764. transport of D-glucitol (cytosol to extracellular) (MAR04312)
   D-glucitol [cytosol] <=> D-glucitol [extracellular]
   Genes: arcn1a or cope or copg2

1765. transport of D-glucitol (cytosol to Golgi apparatus) (MAR04313)
   D-glucitol [cytosol] <=> D-glucitol [Golgi apparatus]
   Genes: arcn1a or cope or copg2

1766. transport of D-glucitol (cytosol to lysosome) (MAR04314)
   D-glucitol [cytosol] <=> D-glucitol [lysosome]
   Genes: arcn1a or cope or copg2

1767. transport of methylimidazoleacetic acid (cytosol to extracellular) (MAR04432)
   methylimidazoleacetic acid [cytosol] <=> methylimidazoleacetic acid [extracellular]

1768. transport of hydroxypyruvate (cytosol to peroxisome) (MAR04469)
   hydroxypyruvate [cytosol] <=> hydroxypyruvate [peroxisome]
   Genes: pxmp2
   Evidence: PMID 19352492
   Note: PXMP2 forms a non-selective pore in the peroxisomal membrane; Pxmp2-/- mice keep part of this permeability (PMID:19352492)

1769. transport of CMP-N-acetylneuraminate (cytosol to nucleus) (MAR04535)
   CMP-N-acetylneuraminate [cytosol] <=> CMP-N-acetylneuraminate [nucleus]

1770. transport of 4alpha-hydroxytetrahydrobiopterin (cytosol to nucleus) (MAR04538)
   4alpha-hydroxytetrahydrobiopterin [cytosol] <=> 4alpha-hydroxytetrahydrobiopterin [nucleus]

1771. Transport of Acetylcarnitine from Peroxisomes to Cytosol (MAR04645)
   O-acetylcarnitine [peroxisome] <=> O-acetylcarnitine [cytosol]
   Genes: slc25a20
   Evidence: PMID 10486279, 11257506

1772. O-Acetylcarnintine Transport into Mitochondria via Diffusion (MAR00060), EC 3.1.3.2
   O-acetylcarnitine [cytosol] <=> O-acetylcarnitine [mitochondria]
   Genes: slc25a20
   Evidence: PMID 14598172, 977593

1773. Transport of O-Acetylcarnitine (MAR09912)
   Na+ [cytosol] + O-acetylcarnitine [cytosol] <=> Na+ [extracellular] + O-acetylcarnitine [extracellular]
   Genes: slc22a21

1774. Transport of Acetyl Carnitine (MAR11250)
   O-acetylcarnitine [extracellular] <=> O-acetylcarnitine [cytosol]

1775. transport of phenylacetaldehyde (cytosol to mitochondria) (MAR04684)
   H+ [inner mitochondria] + phenylacetaldehyde [cytosol] => H+ [mitochondria] + phenylacetaldehyde [mitochondria]

1776. Intracellular Transport of Pacald (MAR11296)
   phenylacetaldehyde [cytosol] <=> phenylacetaldehyde [mitochondria]

1777. transport of pantetheine (cytosol to mitochondria) (MAR04720)
   pantetheine [cytosol] <=> pantetheine [mitochondria]

1778. transport of N-pantothenoylcysteine (cytosol to mitochondria) (MAR04729)
   N-pantothenoylcysteine [cytosol] <=> N-pantothenoylcysteine [mitochondria]

1779. transport of protoporphyrinogen IX (cytosol to mitochondria) (MAR04754)
   protoporphyrinogen IX [cytosol] => protoporphyrinogen IX [mitochondria]

1780. transport of protoporphyrin (cytosol to mitochondria) (MAR04756)
   protoporphyrin [cytosol] <=> protoporphyrin [mitochondria]

1781. transport of heme (cytosol to mitochondria) (MAR04760)
   heme [cytosol] <=> heme [mitochondria]
   Evidence: PMID 17785948

1782. Transport of Dimethylnonanoylcarnitine from Peroxisomes to Cytosol (MAR04782)
   4,8-dimethylnonanoylcarnitine [peroxisome] <=> 4,8-dimethylnonanoylcarnitine [cytosol]
   Genes: slc25a20
   Evidence: PMID 11001805, 10486279, 11257506

1783. Transport of Docosapentenoylcoa into Peroxisomes (MAR04793)
   (4Z,7Z,10Z,13Z,16Z)-docosapentaenoyl-CoA [cytosol] + ATP [cytosol] + H2O [cytosol] => (4Z,7Z,10Z,13Z,16Z)-docosapentaenoyl-CoA [peroxisome] + ADP [cytosol] + H+ [cytosol] + Pi [cytosol]
   Genes: abcd1
   Evidence: PMID 18854420

1784. Transport of 13-Docosenoylcoa into Peroxisomes (MAR04803)
   ATP [cytosol] + H2O [cytosol] + 13-docosenoyl-CoA [cytosol] => ADP [cytosol] + H+ [cytosol] + Pi [cytosol] + 13-docosenoyl-CoA [peroxisome]
   Genes: abcd1
   Evidence: PMID 18854420

1785. Transport of Behenoylcoa into Peroxisomes (MAR04811)
   ATP [cytosol] + docosanoyl-CoA [cytosol] + H2O [cytosol] => ADP [cytosol] + docosanoyl-CoA [peroxisome] + H+ [cytosol] + Pi [cytosol]
   Genes: abcd1
   Evidence: PMID 18854420

1786. transport of AMP and ATP (cytosol to endoplasmic reticulum) (MAR04846)
   AMP [cytosol] + ATP [endoplasmic reticulum] <=> AMP [endoplasmic reticulum] + ATP [cytosol]
   Evidence: PMID 14598172, 18406340, 9759482

1787. transport of adenine (cytosol to extracellular) (MAR04847)
   adenine [cytosol] <=> adenine [extracellular]
   Genes: slc29a2
   Evidence: PMID 12838422, 168203, 3728675, 8438778, 12006583, 14747464, 16595656, 17187757, 17279066, 6778226, 7479738, 7419607, 1260500

1788. transport of dUMP (cytosol to mitochondria) (MAR04850)
   dUMP [mitochondria] => dUMP [cytosol]
   Evidence: PMID 12657464, 14519855, 16194150

1789. transport of dUMP (cytosol to nucleus) (MAR07859)
   dUMP [cytosol] <=> dUMP [nucleus]

1790. MAR20151
   CTP [cytosol] + dUMP [mitochondria] <=> CTP [mitochondria] + dUMP [cytosol]
   Genes: slc25a36a
   Evidence: PMID 25320081

1791. MAR20132
   CDP [mitochondria] + CTP [cytosol] <=> CDP [cytosol] + CTP [mitochondria]
   Genes: slc25a36a
   Evidence: PMID 25320081

1792. MAR20152
   CDP [cytosol] + UTP [mitochondria] <=> CDP [mitochondria] + UTP [cytosol]
   Genes: slc25a33
   Evidence: PMID 25320081

1793. transport of UTP (cytosol to extracellular) (MAR04947)
   UTP [cytosol] <=> UTP [extracellular]
   Evidence: PMID 179827, 9305892

1794. transport of UTP (cytosol to nucleus) (MAR07796)
   UTP [cytosol] <=> UTP [nucleus]

1795. MAR20146
   CTP [cytosol] + UTP [mitochondria] <=> CTP [mitochondria] + UTP [cytosol]
   Genes: slc25a36a or slc25a33
   Evidence: PMID 25320081

1796. MAR20133
   CMP [mitochondria] + CTP [cytosol] <=> CMP [cytosol] + CTP [mitochondria]
   Genes: slc25a36a
   Evidence: PMID 25320081

1797. MAR20134
   CTP [cytosol] + dCTP [mitochondria] <=> CTP [mitochondria] + dCTP [cytosol]
   Genes: slc25a36a
   Evidence: PMID 25320081

1798. MAR20135
   CTP [cytosol] + dCDP [mitochondria] <=> CTP [mitochondria] + dCDP [cytosol]
   Genes: slc25a36a
   Evidence: PMID 25320081

1799. MAR20136
   CTP [cytosol] + dCMP [mitochondria] <=> CTP [mitochondria] + dCMP [cytosol]
   Genes: slc25a36a
   Evidence: PMID 25320081

1800. MAR20137
   CTP [cytosol] + GTP [mitochondria] <=> CTP [mitochondria] + GTP [cytosol]
   Genes: slc25a36a
   Evidence: PMID 25320081

1801. MAR20138
   CTP [cytosol] + GDP [mitochondria] <=> CTP [mitochondria] + GDP [cytosol]
   Genes: slc25a36a
   Evidence: PMID 25320081

1802. MAR20139
   CTP [cytosol] + GMP [mitochondria] <=> CTP [mitochondria] + GMP [cytosol]
   Genes: slc25a36a
   Evidence: PMID 25320081

1803. MAR20140
   CTP [cytosol] + dGTP [mitochondria] <=> CTP [mitochondria] + dGTP [cytosol]
   Genes: slc25a36a
   Evidence: PMID 25320081

1804. MAR20141
   CTP [cytosol] + dGDP [mitochondria] <=> CTP [mitochondria] + dGDP [cytosol]
   Genes: slc25a36a
   Evidence: PMID 25320081

1805. MAR20142
   CTP [cytosol] + dGMP [mitochondria] <=> CTP [mitochondria] + dGMP [cytosol]
   Genes: slc25a36a
   Evidence: PMID 25320081

1806. MAR20143
   CTP [cytosol] + ITP [mitochondria] <=> CTP [mitochondria] + ITP [cytosol]
   Genes: slc25a36a
   Evidence: PMID 25320081

1807. MAR20144
   CTP [cytosol] + IDP [mitochondria] <=> CTP [mitochondria] + IDP [cytosol]
   Genes: slc25a36a
   Evidence: PMID 25320081

1808. MAR20145
   CTP [cytosol] + IMP [mitochondria] <=> CTP [mitochondria] + IMP [cytosol]
   Genes: slc25a36a
   Evidence: PMID 25320081

1809. MAR20147
   CTP [cytosol] + UDP [mitochondria] <=> CTP [mitochondria] + UDP [cytosol]
   Genes: slc25a36a
   Evidence: PMID 25320081

1810. MAR20148
   CTP [cytosol] + UMP [mitochondria] <=> CTP [mitochondria] + UMP [cytosol]
   Genes: slc25a36a
   Evidence: PMID 25320081

1811. MAR20149
   CTP [cytosol] + dUTP [mitochondria] <=> CTP [mitochondria] + dUTP [cytosol]
   Genes: slc25a36a
   Evidence: PMID 25320081

1812. MAR20150
   CTP [cytosol] + dUDP [mitochondria] <=> CTP [mitochondria] + dUDP [cytosol]
   Genes: slc25a36a
   Evidence: PMID 25320081

1813. MAR20164
   CTP [cytosol] <=> CTP [mitochondria]
   Genes: slc25a36a or slc25a33
   Evidence: PMID 25320081

1814. transport of dUDP (cytosol to nucleus) (MAR07858)
   dUDP [cytosol] <=> dUDP [nucleus]

1815. MAR20163
   dUTP [cytosol] + UTP [mitochondria] <=> dUTP [mitochondria] + UTP [cytosol]
   Genes: slc25a33
   Evidence: PMID 25320081

1816. MAR20153
   dCTP [cytosol] + UTP [mitochondria] <=> dCTP [mitochondria] + UTP [cytosol]
   Genes: slc25a33
   Evidence: PMID 25320081

1817. MAR20154
   dCDP [cytosol] + UTP [mitochondria] <=> dCDP [mitochondria] + UTP [cytosol]
   Genes: slc25a33
   Evidence: PMID 25320081

1818. MAR20155
   GTP [cytosol] + UTP [mitochondria] <=> GTP [mitochondria] + UTP [cytosol]
   Genes: slc25a33
   Evidence: PMID 25320081

1819. MAR20156
   GDP [cytosol] + UTP [mitochondria] <=> GDP [mitochondria] + UTP [cytosol]
   Genes: slc25a33
   Evidence: PMID 25320081

1820. MAR20157
   dGTP [cytosol] + UTP [mitochondria] <=> dGTP [mitochondria] + UTP [cytosol]
   Genes: slc25a33
   Evidence: PMID 25320081

1821. MAR20158
   dGDP [cytosol] + UTP [mitochondria] <=> dGDP [mitochondria] + UTP [cytosol]
   Genes: slc25a33
   Evidence: PMID 25320081

1822. MAR20159
   ITP [cytosol] + UTP [mitochondria] <=> ITP [mitochondria] + UTP [cytosol]
   Genes: slc25a33
   Evidence: PMID 25320081

1823. transport of ITP (cytosol to mitochondria) (MAR07897)
   ITP [cytosol] <=> ITP [mitochondria]

1824. MAR20160
   dTTP [cytosol] + UTP [mitochondria] <=> dTTP [mitochondria] + UTP [cytosol]
   Genes: slc25a33
   Evidence: PMID 25320081

1825. Transport of dTTP into Mitochondria (MAR08301)
   dTTP [cytosol] <=> dTTP [mitochondria]
   Genes: slc25a33
   Evidence: PMID 25320081

1826. MAR20161
   dTDP [cytosol] + UTP [mitochondria] <=> dTDP [mitochondria] + UTP [cytosol]
   Genes: slc25a33
   Evidence: PMID 25320081

1827. MAR20162
   UDP [cytosol] + UTP [mitochondria] <=> UDP [mitochondria] + UTP [cytosol]
   Genes: slc25a33
   Evidence: PMID 25320081

1828. MAR20166
   UTP [cytosol] <=> UTP [mitochondria]
   Genes: slc25a36a or slc25a33
   Evidence: PMID 25320081

1829. transport of UMP (cytosol to Golgi apparatus) (MAR00917)
   UMP [cytosol] => UMP [Golgi apparatus]

1830. transport of UDP-galactose and UMP (cytosol to Golgi apparatus) (MAR00918)
   UDP-galactose [cytosol] + UMP [Golgi apparatus] <=> UDP-galactose [Golgi apparatus] + UMP [cytosol]
   Genes: slc35b4